Tricarboxylic acid cycle in Malassezia pachydermatis

Class: Carbohydrate metabolism. Proteins placed by automatic annotation (unreviewed entries).

Sub-pathway: succinate from succinyl-CoA (ligase route)
Step 1 of 1: succinate--CoA ligase (ADP-forming) (EC 6.2.1.5). Genes: Malapachy_3011 (A0A0M8MZ18), Malapachy_0534 (A0A0M9VN10)
  succinate + ATP + CoA = succinyl-CoA + ADP + phosphate [RHEA:17661]

Sub-pathway: fumarate from succinate (eukaryal route)
Step 1 of 1: succinate dehydrogenase (EC 1.3.5.1). Genes: Malapachy_0483 (A0A0M8MSW2), Malapachy_1883 (A0A0M8MT95)
  a quinone + succinate = fumarate + a quinol [RHEA:40523]
